Canavanine biosynthesis

Organism: Panicum hallii var. hallii ("HAL2")
Source: Plant Reactome R-PHH-1119444; GO: amino acid biosynthetic process (GO:0008652)

Inferred computationally, by protein orthology, from the curated rice pathway; names of forms and residue numbers follow that pathway's proteins.

Parent pathway: Amino acid biosynthesis

Steps in order:

(1) L-canaline+carbamoyl-phosphate->O-ureidohomoserine+phosphate
Reaction: L-canaline + CAP -> O-ureidohomoserine + Pi
Takes place in: cytosol
Catalysed by: Ornithine carbamoyltransferase, ornithine carbamoyltransferase activity (EC 2.1.3.3)
Where:
  CAP = carbamoyl phosphate(2-)
  Ornithine carbamoyltransferase = any of GQ55_6G089500, GQ55_1G356400
Leads to: step 2

(2) O-ureidohomoserine+L-aspartate+ATP->canavaninosuccinate+AMP+diphosphate
Reaction: O-ureidohomoserine + L-Asp + ATP -> canavaninosuccinate + AMP + PPi
Takes place in: cytosol
Catalysed by: GQ55_3G061600, argininosuccinate synthase activity (EC 6.3.4.5)
Where:
  L-Asp = L-aspartate(1-)

Genes (3): GQ55_1G356400, GQ55_3G061600, GQ55_6G089500